# O-Antigen nucleotide sugar biosynthesis - Duganella dendranthematis
KEGG pathway dug00541
Organism: Duganella dendranthematis (Prokaryotes > Bacteria > Betaproteobacteria > Duganella)
Projected from a reference pathway through KEGG orthologs, so not all of it need apply to this organism.
Class: Metabolism > Glycan biosynthesis and metabolism

The O-antigen is a repetitive glycan polymer with a repeat unit of two to six sugar residues, and comprises the outermost and immunogenic domain of the lipopolysaccharide (map00540). Most of the sugar residues are derived from nucleotide sugars and the genes for their biosynthesis seem to be well conserved among Gram-negative bacterial species. They include UDP-sugars synthesized from Glc-1P via UDP-Glc or from GlcNAc-1P via UDP-GlcNAc, GDP-sugars synthesized from Fru-6P via GDP-Man, and dTDP-sugars and CDP-sugars synthesized from Glc-1P via dTDP-Glc and CDP-Glc, respectively. CMP-sugars are also synthesized from UDP-GlcNAc. The O-antigen nucleotide sugar biosynthesis genes often form gene clusters with glycosyltransferase genes and other processing genes such as for translocation and polymerization.

CMP-KDO biosynthesis, ribulose-5P => CMP-KDO (module M00063, complete in this genome):
Step 1: D-Ribulose 5-phosphate <=> D-Arabinose 5-phosphate. D-Arabinose 5-phosphate <=> D-Ribulose 5-phosphate (R01530, EC 5.3.1.13). Catalysed by arabinose-5-phosphate isomerase: HH213_13590.
Step 2: D-Arabinose 5-phosphate => 3-Deoxy-D-manno-octulosonate 8-phosphate. 3-Deoxy-D-manno-octulosonate 8-phosphate + Orthophosphate <=> Phosphoenolpyruvate + D-Arabinose 5-phosphate + H2O (R03254, EC 2.5.1.55). Catalysed by 2-dehydro-3-deoxyphosphooctonate aldolase (KDO 8-P synthase): kdsA (HH213_03715).
Step 3: 3-Deoxy-D-manno-octulosonate 8-phosphate => 3-Deoxy-D-manno-octulosonate. 3-Deoxy-D-manno-octulosonate 8-phosphate + H2O <=> 3-Deoxy-D-manno-octulosonate + Orthophosphate (R03350, EC 3.1.3.45). Catalysed by 3-deoxy-D-manno-octulosonate 8-phosphate phosphatase (KDO 8-P phosphatase): HH213_13595.
Step 4: 3-Deoxy-D-manno-octulosonate => CMP-3-deoxy-D-manno-octulosonate. CTP + 3-Deoxy-D-manno-octulosonate <=> Diphosphate + CMP-3-deoxy-D-manno-octulosonate (R03351, EC 2.7.7.38). Catalysed by 3-deoxy-manno-octulosonate cytidylyltransferase (CMP-KDO synthetase): kdsB (HH213_19285).

dTDP-L-Rha biosynthesis, Glc-1P => dTDP-L-Rha (module M00793, complete in this genome):
Step 1: D-Glucose 1-phosphate => dTDP-glucose. dTTP + D-Glucose 1-phosphate <=> Diphosphate + dTDP-glucose (R02328, EC 2.7.7.24). Catalysed by glucose-1-phosphate thymidylyltransferase: rfbA (HH213_06545), rfbA (HH213_19585).
Step 2: dTDP-glucose => dTDP-4-oxo-6-deoxy-D-glucose. dTDP-glucose <=> dTDP-4-oxo-6-deoxy-D-glucose + H2O (R06513, EC 4.2.1.46). Catalysed by dTDP-glucose 4,6-dehydratase: rfbB (HH213_06550), rfbB (HH213_19590).
Step 3: dTDP-4-oxo-6-deoxy-D-glucose <=> dTDP-4-dehydro-beta-L-rhamnose (R06514, EC 5.1.3.13). Catalysed by dTDP-4-dehydrorhamnose 3,5-epimerase: rfbC (HH213_19580).
Step 4: dTDP-4-dehydro-beta-L-rhamnose => dTDP-L-rhamnose. dTDP-L-rhamnose + NADP+ <=> dTDP-4-dehydro-beta-L-rhamnose + NADPH + H+ (R02777, EC 1.1.1.133). Catalysed by dTDP-4-dehydrorhamnose reductase: rfbD (HH213_19575).

GDP-6-deoxy-Tal biosynthesis, GDP-Man => GDP-6-deoxy-Tal (module M01019, complete in this genome):
Step 1: GDP-mannose => GDP-4-dehydro-6-deoxy-D-mannose. GDP-mannose <=> GDP-4-dehydro-6-deoxy-D-mannose + H2O (R00888, EC 4.2.1.47). Catalysed by GDPmannose 4,6-dehydratase: gmd (HH213_07580).
Step 2: GDP-4-dehydro-6-deoxy-D-mannose => GDP-6-deoxy-D-talose. GDP-6-deoxy-D-talose + NAD+ <=> GDP-4-dehydro-6-deoxy-D-mannose + NADH + H+ (R03396, EC 1.1.1.135). Catalysed by GDP-6-deoxy-D-talose 4-dehydrogenase: HH213_07575. Alternatively: GDP-6-deoxy-D-talose + NADP+ <=> GDP-4-dehydro-6-deoxy-D-mannose + NADPH + H+ (R03398, EC 1.1.1.135). Catalysed by GDP-6-deoxy-D-talose 4-dehydrogenase: HH213_07575.

ADP-LDmanHep biosynthesis, sedoheptulose-7P => ADP-LDmanHep (module M00064, partly present):
Step 1: Sedoheptulose 7-phosphate <=> D-glycero-beta-D-manno-Heptose 7-phosphate (R05645, EC 5.3.1.28). Catalysed by D-sedoheptulose 7-phosphate isomerase: HH213_10680.
Step 2: D-glycero-beta-D-manno-Heptose 7-phosphate => D-glycero-beta-D-manno-Heptose 1,7-bisphosphate. ATP + D-glycero-beta-D-manno-Heptose 7-phosphate <=> ADP + D-glycero-beta-D-manno-Heptose 1,7-bisphosphate (R05646, EC 2.7.1.167). Catalysed by D-glycero-beta-D-manno-heptose-7-phosphate kinase: rfaE1 (HH213_19060).
Step 3: D-glycero-beta-D-manno-Heptose 1,7-bisphosphate => D-glycero-beta-D-manno-Heptose 1-phosphate. D-glycero-beta-D-manno-Heptose 1,7-bisphosphate + H2O <=> D-glycero-beta-D-manno-Heptose 1-phosphate + Orthophosphate (R05647, EC 3.1.3.82). Catalysed by D-glycero-D-manno-heptose 1,7-bisphosphate phosphatase: gmhB (HH213_06500).
Step 4: D-glycero-beta-D-manno-Heptose 1-phosphate => ADP-D-glycero-beta-D-manno-heptose. ATP + D-glycero-beta-D-manno-Heptose 1-phosphate <=> Diphosphate + ADP-D-glycero-beta-D-manno-heptose (R05644, EC 2.7.7.70). Catalysed by D-glycero-beta-D-manno-heptose 1-phosphate adenylyltransferase: rfaE2 (HH213_15975).
Step 5: ADP-D-glycero-beta-D-manno-heptose => ADP-L-glycero-beta-D-manno-heptose. Reaction R05176. No gene is listed for this step.

Und-P-alpha-L-Ara4N biosynthesis, UDP-Glc => UDP-L-Ara4FN => Und-P-alpha-L-Ara4N (module M00761, partly present):
Step 1: UDP-glucose => UDP-glucuronate. UDP-glucose + H2O + 2 NAD+ <=> UDP-glucuronate + 2 NADH + 2 H+ (R00286, EC 1.1.1.22). Catalysed by UDPglucose 6-dehydrogenase: HH213_19055.
Step 2: UDP-glucuronate => UDP-L-Ara4O. Reaction R07658. No gene is listed for this step.
Step 3: UDP-L-Ara4O => UDP-L-Ara4N. Reaction R07659. No gene is listed for this step.
Step 4: UDP-L-Ara4N => UDP-L-Ara4FN. Reaction R07660. No gene is listed for this step.
Step 5: UDP-L-Ara4FN => Undecaprenyl phosphate alpha-L-Ara4FN. UDP-L-Ara4FN + di-trans,poly-cis-Undecaprenyl phosphate <=> Undecaprenyl phosphate alpha-L-Ara4FN + UDP (R07661, EC 2.4.2.53). Catalysed by undecaprenyl-phosphate 4-deoxy-4-formamido-L-arabinose transferase: HH213_02940.
Step 6: Undecaprenyl phosphate alpha-L-Ara4FN => Undecaprenyl phosphate alpha-L-Ara4N. Undecaprenyl phosphate alpha-L-Ara4FN + H2O <=> Undecaprenyl phosphate alpha-L-Ara4N + Formate (R07662, EC 3.5.1.-). Catalysed by undecaprenyl phosphate-alpha-L-ara4FN deformylase: HH213_02955.

GDP-DDmanHep biosynthesis, sedoheptulose-7P => GDP-DDmanHep (module M01028, partly present):
Step 1: Sedoheptulose 7-phosphate <=> D-glycero-alpha-D-manno-Heptose 7-phosphate (R09769, EC 5.3.1.28). Catalysed by D-sedoheptulose 7-phosphate isomerase: HH213_10680.
Step 2: D-glycero-alpha-D-manno-Heptose 7-phosphate => D-glycero-alpha-D-manno-Heptose 1,7-bisphosphate. Reaction R09770. No gene is listed for this step.
Step 3: D-glycero-alpha-D-manno-Heptose 1,7-bisphosphate => D-glycero-alpha-D-manno-Heptose 1-phosphate. D-glycero-alpha-D-manno-Heptose 1,7-bisphosphate + H2O <=> D-glycero-alpha-D-manno-Heptose 1-phosphate + Orthophosphate (R09771, EC 3.1.3.83). Catalysed by D-glycero-D-manno-heptose 1,7-bisphosphate phosphatase: gmhB.
Step 4: D-glycero-alpha-D-manno-Heptose 1-phosphate => GDP-D-glycero-alpha-D-manno-heptose. Reaction R09772. No gene is listed for this step.

Further reactions:
CDP-4-dehydro-6-deoxy-D-glucose => CDP-4-dehydro-3,6-dideoxy-D-glucose. CDP-4-dehydro-3,6-dideoxy-D-glucose + NAD+ + H2O <=> CDP-4-dehydro-6-deoxy-D-glucose + NADH + H+ (R03391, EC 1.17.1.1). Catalysed by CDP-4-dehydro-6-deoxyglucose reductase, E3: HH213_18480.
CDP-4-dehydro-6-deoxy-D-glucose => CDP-4-dehydro-3,6-dideoxy-D-glucose. CDP-4-dehydro-3,6-dideoxy-D-glucose + NADP+ + H2O <=> CDP-4-dehydro-6-deoxy-D-glucose + NADPH + H+ (R03392, EC 1.17.1.1). Catalysed by CDP-4-dehydro-6-deoxyglucose reductase, E3: HH213_18480.
dTDP-4-oxo-6-deoxy-D-glucose => dTDP-4-amino-4,6-dideoxy-D-galactose. dTDP-4-amino-4,6-dideoxy-D-galactose + 2-Oxoglutarate <=> dTDP-4-oxo-6-deoxy-D-glucose + L-Glutamate (R04438, EC 2.6.1.59). Catalysed by dTDP-4-amino-4,6-dideoxygalactose transaminase: rffA (HH213_06000).
dTDP-4-oxo-6-deoxy-D-glucose => dTDP-4-amino-4,6-dideoxy-D-glucose. dTDP-4-amino-4,6-dideoxy-D-glucose + 2-Oxoglutarate <=> dTDP-4-oxo-6-deoxy-D-glucose + L-Glutamate (R02773, EC 2.6.1.33). Catalysed by dTDP-4-amino-4,6-dideoxy-D-glucose transaminase: HH213_04860.
D-Mannose 1-phosphate <=> GDP-mannose. GTP + D-Mannose 1-phosphate <=> Diphosphate + GDP-mannose (R00885, EC 2.7.7.13). Catalysed by mannose-1-phosphate guanylyltransferase / mannose-6-phosphate isomerase: HH213_19535.
D-Glucose 1-phosphate <=> UDP-glucose. UTP + D-Glucose 1-phosphate <=> Diphosphate + UDP-glucose (R00289, EC 2.7.7.9). Catalysed by UTP--glucose-1-phosphate uridylyltransferase: galU (HH213_27505); UTP---glucose-1-phosphate uridylyltransferase: HH213_19530.
N-Acetyl-alpha-D-glucosamine 1-phosphate => UDP-N-acetyl-alpha-D-glucosamine. UTP + N-Acetyl-alpha-D-glucosamine 1-phosphate <=> Diphosphate + UDP-N-acetyl-alpha-D-glucosamine (R00416, EC 2.7.7.23). Catalysed by bifunctional UDP-N-acetylglucosamine pyrophosphorylase / glucosamine-1-phosphate N-acetyltransferase: glmU (HH213_11210).

Compounds on the reference map, across all species:
UDP-glucose; UDP-N-acetyl-alpha-D-glucosamine; UDP-alpha-D-galactose; D-Fructose 6-phosphate; GDP-mannose; D-Glucose 1-phosphate; CMP-N-acetylneuraminate; UDP-glucuronate; UDP-N-acetyl-D-galactosamine; N-Acetylneuraminate; D-Mannose 6-phosphate; GDP-L-fucose; CDP-glucose; UDP-D-galacturonate; D-Mannose 1-phosphate; N-Acetyl-D-mannosamine; dTDP-4-dehydro-beta-L-rhamnose; dTDP-glucose; UDP-N-acetyl-D-mannosamine; CDP-4-dehydro-6-deoxy-D-glucose; GDP-4-dehydro-6-deoxy-D-mannose; CDP-abequose; UDP-L-iduronate; GDP-6-deoxy-D-talose; GDP-6-deoxy-D-mannose; dTDP-6-deoxy-beta-L-talose; dTDP-L-rhamnose; CDP-3,6-dideoxy-D-glucose; CDP-3,6-dideoxy-D-mannose; UDP-alpha-D-galactofuranose; dTDP-4-amino-4,6-dideoxy-D-glucose; CDP-4-dehydro-3,6-dideoxy-D-glucose; dTDP-4-amino-4,6-dideoxy-D-galactose; N-Acetyl-alpha-D-glucosamine 1-phosphate; UDP-N-acetyl-2-amino-2-deoxy-D-glucuronate; UDP-2-acetamido-4-dehydro-2,6-dideoxyglucose; UDP-2-acetamido-4-amino-2,4,6-trideoxy-alpha-D-glucose; dTDP-4-acetamido-4,6-dideoxy-D-glucose; UDP-N-acetyl-D-mannosaminouronate; dTDP-D-fucose; dTDP-4-oxo-6-deoxy-D-glucose; dTDP-3-oxo-6-deoxy-D-glucose; dTDP-3-amino-3,6-dideoxy-D-glucose; UDP-N-acetyl-D-galactosaminuronic acid; CDP-4-dehydro-3,6-dideoxy-D-glucose epimer; CDP-ascarylose; UDP-2,3-diacetamido-2,3-dideoxy-alpha-D-glucuronate; UDP-2,3-diacetamido-2,3-dideoxy-alpha-D-mannuronate; UDP-2-acetamido-2,6-dideoxy-beta-L-arabino-hexos-4-ulose; dTDP-3-amino-3,6-dideoxy-alpha-D-galactopyranose; dTDP-3-dehydro-6-deoxy-alpha-D-galactopyranose; UDP-4-amino-4,6-dideoxy-N-acetyl-beta-L-altrosamine; UDP-2,4-bis(acetamido)-2,4,6-trideoxy-beta-L-altropyranose; 2,4-Bis(acetamido)-2,4,6-trideoxy-beta-L-altropyranose; Pseudaminic acid; CMP-pseudaminic acid; dTDP-3-acetamido-3,6-dideoxy-alpha-D-galactopyranose; UDP-2-acetamido-3-amino-2,3-dideoxy-alpha-D-glucuronate; UDP-2-acetamido-2-deoxy-alpha-D-ribo-hex-3-uluronate; dTDP-4-acetamido-4,6-dideoxy-alpha-D-galactose; GDP-4-dehydro-3,6-dideoxy-alpha-D-mannose; GDP-beta-L-colitose; GDP-4-amino-4,6-dideoxy-alpha-D-mannose; GDP-4-acetamido-4,6-dideoxy-alpha-D-mannose; dTDP-alpha-D-fucofuranose; UDP-2-acetamido-2,6-dideoxy-beta-L-talose; UDP-2-acetamido-2,6-dideoxy-beta-L-lyxo-4-hexulose; UDP-N-acetyl-beta-L-fucosamine; UDP-2-acetamido-2-deoxy-alpha-D-galacturonamide; UDP-2,3-dideoxy-2-acetamido-3-acetamidino-alpha-D-mannuronic acid; UDP-2-acetamido-4-(D-alanylamino)-2,4,6-trideoxy-alpha-D-glucopyranose; UDP-2-acetamido-4-(D-alanylamino)-2,4,6-trideoxy-alpha-D-mannopyranose; 2-Acetamido-4-(D-alanylamino)-2,4,6-trideoxy-D-mannopyranose; 5-N-Acetyl-7-N-(D-alanyl)-legionaminic acid; CMP-5-N-acetyl-7-N-(D-alanyl)-legionaminic acid; UDP-2,4-diacetamido-2,4,6-trideoxy-beta-L-idose; UDP-2,4-diacetamido-2,4,6-trideoxy-beta-L-gulose; 2,4-Diacetamido-2,4,6-trideoxy-beta-L-gulose; 5,7-Diacetamido-3,5,7,9-tetradeoxy-L-glycero-D-galacto-non-2-ulosonic acid; CMP-5,7-diacetamido-3,5,7,9-tetradeoxy-L-glycero-D-galacto-non-2-ulosonic acid; dTDP-3-acetamido-3,6-dideoxy-alpha-D-glucose; UDP-2-acetamido-2,6-dideoxy-beta-L-mannose; UDP-2-acetamido-2,6-dideoxy-beta-L-glucose; UDP-2-acetamido-2,6-dideoxy-alpha-D-galactose; UDP-2-acetamido-2,6-dideoxy-alpha-D-glucose; UDP-2,6-dideoxy-2-acetamidino-beta-L-galactose; UDP-4-amino-4,6-dideoxy-N-acetyl-beta-L-idosamine; GDP-N-formyl-alpha-D-perosamine; UDP-2-acetamido-4-amino-2,4,6-trideoxy-D-galactose; UDP-2-acetamido-2-deoxy-L-altruronic acid

Modules complete in this genome:
CMP-KDO biosynthesis, ribulose-5P => CMP-KDO (M00063)
dTDP-L-Rha biosynthesis, Glc-1P => dTDP-L-Rha (M00793)
GDP-6-deoxy-Tal biosynthesis, GDP-Man => GDP-6-deoxy-Tal (M01019)

Related pathways:
Amino sugar and nucleotide sugar metabolism
